Organism: Silene latifolia. Proteins placed by automatic annotation (unreviewed entries).

Member: peptidylprolyl isomerase (EC 5.2.1.8). Genes: G5DVV0, G5DVV1
  [protein]-peptidylproline (omega=180) = [protein]-peptidylproline (omega=0) [RHEA:16237]
Other members. Genes: G5DWD0, G5DWN4, G5DWN5, SlSKP1-4 (Q2PH50), SlSKP1-3 (Q2PH51), SlSKP1-2 (Q2PH52), SlSKP1-1 (Q2PH53), ASK2 (T1DBQ0)

Pathway: protein ubiquitination (protein modification) in Silene latifolia.
